A KEGG organism pathway
Organism: Enterococcus hirae (Prokaryotes > Bacteria > Bacilli > Enterococcus)
Projected from a reference pathway through KEGG orthologs, so not all of it need apply to this organism.

## Reaction sequence 1
(1) Tetrahydrofolate <=> 5,10-Methylenetetrahydrofolate. 5,10-Methylenetetrahydrofolate + Glycine + H2O <=> Tetrahydrofolate + L-Serine (R00945, EC 2.1.2.1). Catalysed by glycine hydroxymethyltransferase: glyA (EHR_01970).
(2) 5,10-Methylenetetrahydrofolate <=> 5,10-Methenyltetrahydrofolate. 5,10-Methylenetetrahydrofolate + NADP+ <=> 5,10-Methenyltetrahydrofolate + NADPH (R01220, EC 1.5.1.5). Catalysed by methylenetetrahydrofolate dehydrogenase (NADP+) / methenyltetrahydrofolate cyclohydrolase: EHR_00460.
(3) 5,10-Methenyltetrahydrofolate <=> 10-Formyltetrahydrofolate. 5,10-Methenyltetrahydrofolate + H2O <=> 10-Formyltetrahydrofolate + H+ (R01655, EC 3.5.4.9). Catalysed by methylenetetrahydrofolate dehydrogenase (NADP+) / methenyltetrahydrofolate cyclohydrolase: EHR_00460.
(4) 10-Formyltetrahydrofolate <=> Tetrahydrofolate. Tetrahydrofolate + Formate + ATP <=> ADP + Orthophosphate + 10-Formyltetrahydrofolate (R00943, EC 6.3.4.3). Catalysed by formate--tetrahydrofolate ligase: EHR_12175.

## Further reactions
L-Methionine => S-Adenosyl-L-methionine. Orthophosphate + Diphosphate + S-Adenosyl-L-methionine <=> ATP + L-Methionine + H2O (R00177, EC 2.5.1.6). Catalysed by S-adenosylmethionine synthetase: EHR_05825.
5,10-Methylenetetrahydrofolate <=> Dihydrofolate. dUMP + 5,10-Methylenetetrahydrofolate <=> Dihydrofolate + dTMP (R02101, EC 2.1.1.45). Catalysed by thymidylate synthase: thyA (EHR_13450).
Dihydrofolate <=> Tetrahydrofolate. Tetrahydrofolate + NAD+ <=> Dihydrofolate + NADH + H+ (R00936, EC 1.5.1.3). Catalysed by dihydrofolate reductase: EHR_10060.
Dihydrofolate <=> Tetrahydrofolate. Tetrahydrofolate + NADP+ <=> Dihydrofolate + NADPH + H+ (R00939, EC 1.5.1.3). Catalysed by dihydrofolate reductase: EHR_10060.
Folinic acid => 5,10-Methenyltetrahydrofolate. ATP + Folinic acid + H+ <=> ADP + Orthophosphate + 5,10-Methenyltetrahydrofolate (R02301, EC 6.3.3.2). Catalysed by 5-formyltetrahydrofolate cyclo-ligase: EHR_10085.
5,10-Methenyltetrahydrofolate => Tetrahydrofolate. 5'-Phosphoribosylglycinamide + 5,10-Methenyltetrahydrofolate + H2O <=> 5'-Phosphoribosyl-N-formylglycinamide + Tetrahydrofolate (R04326, EC 2.1.2.2). Catalysed by phosphoribosylglycinamide formyltransferase 1: EHR_12905.
10-Formyltetrahydrofolate <=> Tetrahydrofolate. 10-Formyltetrahydrofolate + 5'-Phosphoribosylglycinamide <=> Tetrahydrofolate + 5'-Phosphoribosyl-N-formylglycinamide (R04325, EC 2.1.2.2). Catalysed by phosphoribosylglycinamide formyltransferase 1: EHR_12905.
10-Formyltetrahydrofolate <=> Tetrahydrofolate. 10-Formyltetrahydrofolate + 1-(5'-Phosphoribosyl)-5-amino-4-imidazolecarboxamide <=> Tetrahydrofolate + 1-(5'-Phosphoribosyl)-5-formamido-4-imidazolecarboxamide (R04560, EC 2.1.2.3). Catalysed by phosphoribosylaminoimidazolecarboxamide formyltransferase / IMP cyclohydrolase: EHR_12895.
Folate => Tetrahydrofolate. Tetrahydrofolate + 2 NAD+ <=> Folate + 2 NADH + 2 H+ (R00937, EC 1.5.1.3). Catalysed by dihydrofolate reductase: EHR_10060.
Folate => Tetrahydrofolate. Tetrahydrofolate + 2 NADP+ <=> Folate + 2 NADPH + 2 H+ (R00940, EC 1.5.1.3). Catalysed by dihydrofolate reductase: EHR_10060.
Folate <=> Dihydrofolate. Dihydrofolate + NAD+ <=> Folate + NADH + H+ (R02235, EC 1.5.1.3). Catalysed by dihydrofolate reductase: EHR_10060.
Folate <=> Dihydrofolate. Dihydrofolate + NADP+ <=> Folate + NADPH + H+ (R02236, EC 1.5.1.3). Catalysed by dihydrofolate reductase: EHR_10060.

## Other genes on the map
EHR_12850: dihydrolipoamide dehydrogenase [K00382; EC 1.8.1.4]
EHR_01900: GcvH family protein [K02437]

Name of this pathway: One carbon pool by folate - Enterococcus hirae
KEGG pathway ehr00670
Class: Metabolism > Metabolism of cofactors and vitamins

## Modules complete in this genome
C1-unit interconversion, prokaryotes (M00140)
